# TRAV13-1
Organism: Homo sapiens
Evidence: text mining, prediction, high-throughput screens or automatic expansion of pathway diagrams; not curated as such by hand
Identifier: A0A0B4J241
Protein name: T cell receptor alpha variable 13-1

Text-mined or predicted regulation:
Transcription factors without a cited paper, each regulates transcription of TRAV13-1: CTCF, GATA2 [PAZAR, DoRothEA confidence D]